Protein modification > phosphorylation > CMGC protein kinase superfamily > protein kinase (SRPK)
Coffea canephora, MapMan bin assignment (PLAZA 5.0)

Identifier: 18.4.3.5
Parent bin: Protein modification > phosphorylation > CMGC protein kinase superfamily

Genes assigned to this bin (2):
- Cc01_g10040
- Cc07_g11930
